Phosphotransferase system (PTS) - Hominenteromicrobium mulieris
KEGG pathway hmb02060
Organism: Hominenteromicrobium mulieris (Prokaryotes > Bacteria > Clostridia > Hominenteromicrobium)
Genes are placed on KEGG's reference pathway by orthology. The organism may not use every step.
Only part of this genome's gene assignments is listed here.
Class: Environmental Information Processing > Membrane transport

The phosphoenolpyruvate (PEP)-dependent phosphotransferase system (PTS) is a major mechanism used by bacteria for uptake of carbohydrates, particularly hexoses, hexitols, and disaccharides, where the source of energy is from PEP. The PTS consists of two general components, enzyme I (EI) and histidine phosphocarrier protein (HPr), and of membrane-bound sugar specific permeases (enzymes II). Each enzyme II (EII) complex consists of one or two hydrophobic integral membrane domains (domains C and D) and two hydrophilic domains (domains A and B). EII complexes may exist as distinct proteins or as a single multidomain protein. The PTS catalyzes the uptake of carbohydrates and their conversion into their respective phosphoesters during transport. There are four successive phosphoryl transfers in the PTS. Initial autophosphorylation of EI, using PEP as a substrate, is followed by transfer of the phosphoryl group from EI to HPr. EIIA catalyzes the self-phosphoryl transfer from HPr after which the phosphoryl group is transferred to histidine or cysteine residues of EIIB. The sugar is transported through the membrane-bound EIIC and is phosphorylated by the appropriate sugar-specific EIIB.

Interactions and regulation (reference wiring, genes placed by orthology):
pfkB is linked to beta-D-Fructose 1,6-bisphosphate (relation type not given).

Genes:
pfkB (ACI0CA_06390): 1-phosphofructokinase [K00882; EC 2.7.1.56]
